# Folate transport and metabolism - Lactobacillus panisapium
KEGG pathway lpai04981
Organism: Lactobacillus panisapium (Prokaryotes > Bacteria > Bacilli > Lactobacillus)
The steps and any description are KEGG's general ones. This genome's genes are matched to them by orthology.
Class: Organismal Systems > Digestive system

[Genes]
  GYM71_06650: 5-formyltetrahydrofolate cyclo-ligase [K01934; EC 6.3.3.2]
  GYM71_05485: dihydrofolate reductase [K00287; EC 1.5.1.3]
